Organism: Petunia inflata
Source: PlantRegMap
Method: promoter scan with the factor's binding motif, no further support

Genes with the motif in their promoter (349):
Peinf101Scf01380g00034, Peinf101Scf00077g09022, Peinf101Scf06506t00001, Peinf101Scf00221g14012, Peinf101Scf00763g05002, Peinf101Scf00954g04014, Peinf101Scf02093g01014, Peinf101Scf00100g09013, Peinf101Scf00650g17010, Peinf101Scf05499g00011, Peinf101Scf00232g07009, Peinf101Scf02382g09046, Peinf101Scf02044g00011, Peinf101Scf00035t06007, Peinf101Scf02918g00006, Peinf101Scf02409g00027, Peinf101Scf00415g10023, Peinf101Scf01317g05027, Peinf101Scf00889g11036, Peinf101Scf00066g00013, Peinf101Scf01336g02008, Peinf101Scf00287g11010, Peinf101Scf02279t04002, Peinf101Scf00650g25028, Peinf101Scf07121g00002,
Peinf101Scf00482g00010, Peinf101Scf00507g06001, Peinf101Scf05890g00003, Peinf101Scf01851g00042, Peinf101Scf00416g23031, Peinf101Scf01199g13008, Peinf101Scf00160g24012, Peinf101Scf00095g07013, Peinf101Scf01614g01045, Peinf101Scf00267g17015, Peinf101Scf00269g03024, Peinf101Scf02918g01007, Peinf101Scf01134g06001, Peinf101Scf00740g11023, Peinf101Scf02087g00008, Peinf101Ctg13535280t00001, Peinf101Scf00923g06039, Peinf101Scf02347g00012, Peinf101Scf00347g04022, Peinf101Scf00055g02028, Peinf101Scf01889g03029, Peinf101Scf02092g00025, Peinf101Scf00256g08020, Peinf101Scf01756g01028, Peinf101Scf00835g06023,
Peinf101Scf00102g33002, Peinf101Scf01427g06001, Peinf101Scf00787g02034, Peinf101Scf00459g01015, Peinf101Scf00985g08002, Peinf101Scf00035t06004, Peinf101Scf00032t19001, Peinf101Scf00459g05024, Peinf101Scf01184g03018, Peinf101Scf01032g05029, Peinf101Scf00864g02018, Peinf101Scf01077g17018, Peinf101Scf00929g00001, Peinf101Scf00364t01001, Peinf101Scf01099g06017, Peinf101Scf00459g05030, Peinf101Scf06251g00011, Peinf101Scf04235g00028, Peinf101Scf00500g20026, Peinf101Scf00570g04035, Peinf101Scf01800g00001, Peinf101Scf00665g21001, Peinf101Scf00577g03011, Peinf101Scf01234g01029, Peinf101Scf01602g02017,
Peinf101Scf00645g10001, Peinf101Scf02365g00016, Peinf101Scf01676g00019, Peinf101Scf00223g05014, Peinf101Scf00857g08002, Peinf101Scf01272g01010, Peinf101Scf00301g02013, Peinf101Scf00962g25029, Peinf101Scf02896g01030, Peinf101Scf00019g12017, Peinf101Scf01626g06009, Peinf101Scf00813g01020, Peinf101Scf00796g00027, Peinf101Scf01136g02011, Peinf101Scf02856g00007, Peinf101Scf00665g21023, Peinf101Scf02918g01003, Peinf101Scf00876g03008, Peinf101Scf00809g07020, Peinf101Scf00028g05007, Peinf101Scf00726g04018, Peinf101Scf01836g04015, Peinf101Scf01851g00010, Peinf101Scf00457g26003, Peinf101Scf00197g31002,
Peinf101Scf01177g06003, Peinf101Scf00504g16008, Peinf101Scf00373g07010, Peinf101Scf01143g01008, Peinf101Scf02760g00004, Peinf101Scf00889g07028, Peinf101Scf00985g03013, Peinf101Scf00297g04007, Peinf101Scf00750g05018, Peinf101Scf01021g05016, Peinf101Scf07165g00013, Peinf101Scf00650g27056, Peinf101Scf01801g00015, Peinf101Scf00231g19038, Peinf101Scf01933g06028, Peinf101Scf00445g07009, Peinf101Scf01309g00019, Peinf101Scf01556g11058, Peinf101Scf03171g02019, Peinf101Scf00140g26001, Peinf101Scf03029g00012, Peinf101Scf00469g00003, Peinf101Scf01180g05013, Peinf101Scf00784g02018, Peinf101Scf00500g10031,
Peinf101Scf00780g00006, Peinf101Scf00610g13006, Peinf101Scf00336g12002, Peinf101Scf03074g00060, Peinf101Scf00816g04011, Peinf101Scf01839g00014, Peinf101Scf00435g10016, Peinf101Scf00985g04010, Peinf101Scf00028g08002, Peinf101Scf01670g02006, Peinf101Scf00665g17025, Peinf101Scf01046g17009, Peinf101Scf00951g08008, Peinf101Ctg13558208g00001, Peinf101Scf01389g03005, Peinf101Scf00418g06005, Peinf101Scf00350g01001, Peinf101Scf00871g09017, Peinf101Scf00187g05018, Peinf101Scf00889g10035, Peinf101Scf00101g05049, Peinf101Scf01786g09040, Peinf101Scf01886t02001, Peinf101Scf01556g09005, Peinf101Scf00961g02015,
Peinf101Scf01294g07004, Peinf101Scf00564g11006, Peinf101Scf00536g18015, Peinf101Scf01166g06041, Peinf101Scf03382g00006, Peinf101Scf00544g01022, Peinf101Scf00179g02011, Peinf101Scf00146g13035, Peinf101Scf00094g06001, Peinf101Scf04017g00037, Peinf101Scf01985g03025, Peinf101Scf03039g06053, Peinf101Scf00464g08009, Peinf101Scf00062g06023, Peinf101Scf00405g17012, Peinf101Scf01920g00013, Peinf101Scf01452g18025, Peinf101Scf00413g11016, Peinf101Scf01426g00016, Peinf101Scf01310g01016, Peinf101Scf01278g04005, Peinf101Scf01075g04015, Peinf101Scf00267g17016, Peinf101Scf00678g00003, Peinf101Scf00364g03025,
Peinf101Scf00413g01023, Peinf101Scf01836g04013, Peinf101Scf00100g01010, Peinf101Scf00011g03004, Peinf101Scf02974g04022, Peinf101Scf00047g03019, Peinf101Scf04305g00001, Peinf101Scf00077g04021, Peinf101Scf05729g00001, Peinf101Scf00174g04004, Peinf101Scf00590g31012, Peinf101Scf00336g10016, Peinf101Scf00337g05046, Peinf101Scf03119g00020, Peinf101Scf00197g12030, Peinf101Scf01633g11072, Peinf101Scf02234g00026, Peinf101Scf02115g00030, Peinf101Scf00191g47033, Peinf101Scf02107g02070, Peinf101Scf00633g06019, Peinf101Scf09566g00008, Peinf101Scf03891g00010, Peinf101Scf00142g17005, Peinf101Scf00527g08021,
Peinf101Scf00914g07045, Peinf101Scf00633g03030, Peinf101Scf01269g00003, Peinf101Scf01406g00009, Peinf101Scf00038g01012, Peinf101Scf00838g06003, Peinf101Scf01326g08001, Peinf101Scf01077g05024, Peinf101Scf00594g13021, Peinf101Scf03364g00005, Peinf101Scf00445g16004, Peinf101Scf00416g01008, Peinf101Scf00416g16009, Peinf101Scf00040g05005, Peinf101Scf01464g00028, Peinf101Scf00710g00022, Peinf101Scf01794g06016, Peinf101Scf01380g08039, Peinf101Scf01889t09001, Peinf101Scf00026g01014, Peinf101Scf02070g00001, Peinf101Scf06916g00034, Peinf101Scf00421g22016, Peinf101Scf01063g11004, Peinf101Scf00554g05020,
Peinf101Scf15757t00001, Peinf101Scf00035g06021, Peinf101Scf02898g01017, Peinf101Scf01307g10021, Peinf101Scf01544t01001, Peinf101Scf00484g01011, Peinf101Scf02206g03018, Peinf101Scf00030g04018, Peinf101Scf04360g00010, Peinf101Scf03042t00001, Peinf101Scf09094g00007, Peinf101Scf00778g07011, Peinf101Scf00249g13008, Peinf101Scf02016g03012, Peinf101Scf02030g03019, Peinf101Scf01203g05006, Peinf101Scf01319g01024, Peinf101Scf01047g03023, Peinf101Scf01514g03019, Peinf101Scf02318g08037, Peinf101Scf00962g12003, Peinf101Scf00185g06031, Peinf101Scf02737g00018, Peinf101Scf02706t02001, Peinf101Scf00049g11029,
Peinf101Scf00905g02011, Peinf101Scf00793g08017, Peinf101Scf00476g05011, Peinf101Scf01047g00008, Peinf101Scf00787g00008, Peinf101Scf00408g07013, Peinf101Scf09562g00008, Peinf101Scf01004g00009, Peinf101Scf06989g00002, Peinf101Scf02266g01001, Peinf101Scf01889g07035, Peinf101Scf00102g16023, Peinf101Scf02251g01012, Peinf101Scf00396g00006, Peinf101Scf05095g00023, Peinf101Scf01292g03014, Peinf101Scf00019g25046, Peinf101Scf02191g01068, Peinf101Scf00985g04016, Peinf101Scf19669t00001, Peinf101Scf00107g11044, Peinf101Scf00714g03003, Peinf101Scf00590g13006, Peinf101Scf00076g14017, Peinf101Scf00229g01011,
Peinf101Scf03210g00016, Peinf101Scf01044g03037, Peinf101Scf00590g26003, Peinf101Scf00248g03015, Peinf101Scf01688g02007, Peinf101Scf00255g09006, Peinf101Scf01836g02006, Peinf101Scf02920g02009, Peinf101Scf00295g04015, Peinf101Scf01134g02010, Peinf101Scf00536g12009, Peinf101Scf00132g14017, Peinf101Scf03641g00017, Peinf101Scf02770g02012, Peinf101Scf00753g08003, Peinf101Scf09040g00001, Peinf101Scf00132g09009, Peinf101Scf04054g00009, Peinf101Scf00174t08001, Peinf101Scf00487g18014, Peinf101Scf01514g03006, Peinf101Scf00061g01005, Peinf101Scf00443g21009, Peinf101Scf01482g00026, Peinf101Scf09120g00003,
Peinf101Ctg13323796t00001, Peinf101Scf01416g00045, Peinf101Scf00146g14033, Peinf101Scf01302g01012, Peinf101Scf00146g03030, Peinf101Scf00185g00004, Peinf101Scf04901g00017, Peinf101Scf00765g07033, Peinf101Scf02935g00016, Peinf101Scf02360g01056, Peinf101Scf00427g02013, Peinf101Scf01105g00009, Peinf101Scf01775g07010, Peinf101Scf00121g11015, Peinf101Scf00217g06027, Peinf101Scf02502g04050, Peinf101Scf00076g03003, Peinf101Scf02918g01005, Peinf101Scf02382g06022, Peinf101Scf00039g11013, Peinf101Scf00276g09021, Peinf101Scf00413g11017, Peinf101Scf00500g01028, Peinf101Scf07616g00008, Peinf101Scf00962g04035,
Peinf101Scf00816g02004, Peinf101Scf17904g00001, Peinf101Scf00445g10022, Peinf101Scf03823g00004, Peinf101Scf01767g01058, Peinf101Scf00197g28021, Peinf101Scf02347g01026, Peinf101Scf00125g02033, Peinf101Scf02559t00001, Peinf101Scf01154g03012, Peinf101Scf01416g03010, Peinf101Scf01271g09003, Peinf101Scf02770g01013, Peinf101Scf00766g01003, Peinf101Scf00545g00017, Peinf101Scf19669g00009, Peinf101Scf00357g06026, Peinf101Scf00384g08009, Peinf101Scf01119g08031, Peinf101Scf00835g01001, Peinf101Scf00536g13013, Peinf101Scf01057g03028, Peinf101Scf00357g11021, Peinf101Scf01050g01016

Regulon: Peinf101Scf00175g04023 targets
